Valine, leucine, and isoleucine metabolism in Clostridiisalibacter paucivorans DSM 22131
Subsystem of EMBL GEMs Clostridiisalibacter paucivorans DSM 22131, a genome-scale metabolic model of Clostridiisalibacter paucivorans DSM 22131. It holds 9 reactions and 4 genes.
The model file names no subsystems; reactions are grouped by the subsystem or pathway that their identifiers have in BiGG, VMH, KEGG or MetaCyc, so a group may be only a fragment of its pathway.

1. 2-aceto-2-hydroxybutanoate synthase (ACHBS), EC 2.2.1.6
   2-Oxobutanoate + H+ + Pyruvate -> (S)-2-Aceto-2-hydroxybutanoate + CO2  (cytosol)

2. Ketol-acid reductoisomerase (2-Acetolactate) (KARA2), EC 1.1.1.86
   (S)-2-Aceto-2-hydroxybutanoate + H+ + NADPH <-> (R)-2,3-Dihydroxy-3-methylpentanoate + NADP+  (cytosol)
   Genes: WP_026895297.1

3. Dihydroxy-acid dehydratase (2,3-dihydroxy-3-methylpentanoate) (DHAD2), EC 4.2.1.9
   (R)-2,3-Dihydroxy-3-methylpentanoate -> (S)-3-Methyl-2-oxopentanoate + H2O  (cytosol)
   Genes: WP_026894019.1

4. Isoleucine transaminase (ILETA), EC 2.6.1.42
   2-Oxoglutarate + L-Isoleucine <-> (S)-3-Methyl-2-oxopentanoate + L-Glutamate  (cytosol)
   Genes: WP_051531589.1

5. Leucine transaminase (LEUTA), EC 2.6.1.67
   2-Oxoglutarate + L-Leucine <-> 4-Methyl-2-oxopentanoate + L-Glutamate  (cytosol)
   Genes: WP_051531589.1

6. Valine transaminase (VALTA), EC 2.6.1.6
   2-Oxoglutarate + L-Valine <-> 3-Methyl-2-oxobutanoate + L-Glutamate  (cytosol)
   Genes: WP_051531589.1

7. Acetolactate synthase (ACLS), EC 2.2.1.6
   H+ + 2 Pyruvate -> (S)-2-Acetolactate + CO2  (cytosol)
   Genes: WP_026895296.1

8. Ketol-acid reductoisomerase (2,3-dihydroxy-3-methylbutanoate) (KARA1), EC 1.1.1.86
   (R)-2,3-Dihydroxy-3-methylbutanoate + NADP+ <-> (S)-2-Acetolactate + H+ + NADPH  (cytosol)
   Genes: WP_026895297.1

9. Dihydroxy-acid dehydratase (2,3-dihydroxy-3-methylbutanoate) (DHAD1), EC 4.2.1.9
   (R)-2,3-Dihydroxy-3-methylbutanoate -> 3-Methyl-2-oxobutanoate + H2O  (cytosol)
   Genes: WP_026894019.1